AGORA2 Bacteroides rodentium JCM 16496: Pentose phosphate pathway
Organism: Bacteroides rodentium JCM 16496
19 reactions and 30 genes.

1. Deoxyribokinase, EC 2.7.1.15
   ATP + 2-deoxy-D-ribose → 2-deoxy-D-ribose 5-phosphate(2-) + ADP + H+  (cytosol)
   Genes: Bacteroides_rodentium_JCM_16496__.RAST.CDS.1919 or Bacteroides_rodentium_JCM_16496__.RAST.CDS.5174 or Bacteroides_rodentium_JCM_16496__.RAST.CDS.5173

2. 2-Deoxy-D-ribose-5-phosphate acetaldehyde-lyase, EC 4.1.2.4
   2-deoxy-D-ribose 5-phosphate(2-) ⇌ Acetaldehyde + Glyceraldehyde 3-phosphate  (cytosol)
   Genes: Bacteroides_rodentium_JCM_16496__.RAST.CDS.2292

3. 2-dehydro-3-deoxy-D-gluconate-6-phosphate, EC 4.1.2.14
   2-Dehydro-3-deoxy-D-gluconate 6-phosphate ⇌ Glyceraldehyde 3-phosphate + Pyruvate  (cytosol)
   Genes: Bacteroides_rodentium_JCM_16496__.RAST.CDS.4672 and Bacteroides_rodentium_JCM_16496__.RAST.CDS.4672

4. Transketolase, EC 2.2.1.1
   alpha-D-Ribose 5-phosphate + D-xylulose 5-phosphate(2-) ⇌ Glyceraldehyde 3-phosphate + Sedoheptulose 7-phosphate  (cytosol)
   Genes: Bacteroides_rodentium_JCM_16496__.RAST.CDS.2701 or (Bacteroides_rodentium_JCM_16496__.RAST.CDS.116 or Bacteroides_rodentium_JCM_16496__.RAST.CDS.115) or Bacteroides_rodentium_JCM_16496__.RAST.CDS.117

5. Transketolase, EC 2.2.1.1
   D-Erythrose 4-phosphate + D-xylulose 5-phosphate(2-) ⇌ D-Fructose 6-phosphate + Glyceraldehyde 3-phosphate  (cytosol)
   Genes: Bacteroides_rodentium_JCM_16496__.RAST.CDS.2701 or (Bacteroides_rodentium_JCM_16496__.RAST.CDS.116 or Bacteroides_rodentium_JCM_16496__.RAST.CDS.115) or Bacteroides_rodentium_JCM_16496__.RAST.CDS.117

6. ATPSedoheptulose 7-phosphate 1-phosphotransferase, EC 2.7.1.11
   ATP + Sedoheptulose 7-phosphate → ADP + H+ + Sedoheptulose 1,7-bisphosphate  (cytosol)
   Genes: Bacteroides_rodentium_JCM_16496__.RAST.CDS.3433 or Bacteroides_rodentium_JCM_16496__.RAST.CDS.5088 or Bacteroides_rodentium_JCM_16496__.RAST.CDS.5087

7. Sedoheptulose 1,7-bisphosphate D-glyceraldehyde-3-phosphate-lyase, EC 4.1.2.13
   Sedoheptulose 1,7-bisphosphate ⇌ Dihydroxyacetone phosphate + D-Erythrose 4-phosphate  (cytosol)
   Genes: Bacteroides_rodentium_JCM_16496__.RAST.CDS.4757 or Bacteroides_rodentium_JCM_16496__.RAST.CDS.4758

8. D-Glucono-1,5-lactone lactonohydrolase, EC 3.1.1.17
   Gluconolactone + H2O ⇌ D-gluconate + H+  (cytosol)
   Genes: Bacteroides_rodentium_JCM_16496__.RAST.CDS.2606 or Bacteroides_rodentium_JCM_16496__.RAST.CDS.2604 or Bacteroides_rodentium_JCM_16496__.RAST.CDS.5005 or Bacteroides_rodentium_JCM_16496__.RAST.CDS.5004 or Bacteroides_rodentium_JCM_16496__.RAST.CDS.2605

9. beta-D-Glucose-6-phosphateNADP+ 1-oxoreductase, EC 1.1.1.49
   beta-D-glucose 6-phosphate + NADP+ ⇌ 6-phospho-D-glucono-1,5-lactone + H+ + NADPH  (cytosol)
   Genes: Bacteroides_rodentium_JCM_16496__.RAST.CDS.3747

10. glucose 6-phosphate dehydrogenase
   D-Glucose 6-phosphate + NADP+ → 6-phospho-D-glucono-1,5-lactone + H+ + NADPH  (cytosol)
   Genes: Bacteroides_rodentium_JCM_16496__.RAST.CDS.3747

11. Phosphogluconate Dehydrogenase, EC 1.1.1.351, 1.1.1.44
   6-Phospho-D-gluconate + NADP+ → CO2 + NADPH + D-ribulose 5-phosphate(2-)  (cytosol)
   Genes: Bacteroides_rodentium_JCM_16496__.RAST.CDS.3746 or Bacteroides_rodentium_JCM_16496__.RAST.CDS.3745

12. Ribulose 5-Phosphate 3-Epimerase, EC 5.1.3.1
   D-ribulose 5-phosphate(2-) ⇌ D-xylulose 5-phosphate(2-)  (cytosol)
   Genes: Bacteroides_rodentium_JCM_16496__.RAST.CDS.4141

13. Ribose-5-Phosphate Isomerase, EC 5.3.1.6
   alpha-D-Ribose 5-phosphate ⇌ D-ribulose 5-phosphate(2-)  (cytosol)
   Genes: (Bacteroides_rodentium_JCM_16496__.RAST.CDS.2920 or Bacteroides_rodentium_JCM_16496__.RAST.CDS.2921) or Bacteroides_rodentium_JCM_16496__.RAST.CDS.2700

14. phosphogluconate dehydrogenase, NAD-dependent
   6-Phospho-D-gluconate + NAD+ → CO2 + NADH + D-ribulose 5-phosphate(2-)  (cytosol)
   Genes: Bacteroides_rodentium_JCM_16496__.RAST.CDS.3746 or Bacteroides_rodentium_JCM_16496__.RAST.CDS.3745

15. Ribokinase, EC 2.7.1.15
   ATP + D-ribose → ADP + H+ + alpha-D-Ribose 5-phosphate  (cytosol)
   Genes: Bacteroides_rodentium_JCM_16496__.RAST.CDS.5173 or Bacteroides_rodentium_JCM_16496__.RAST.CDS.5174 or Bacteroides_rodentium_JCM_16496__.RAST.CDS.1919

16. Phosphoribosylpyrophosphate Synthetase, EC 2.7.6.1
   ATP + alpha-D-Ribose 5-phosphate ⇌ AMP + H+ + 5-Phospho-alpha-D-ribose 1-diphosphate  (cytosol)
   Genes: Bacteroides_rodentium_JCM_16496__.RAST.CDS.2926

17. D-Ribulokinase, EC 2.7.1.47
   ATP + D-ribulose → ADP + H+ + D-ribulose 5-phosphate(2-)  (cytosol)
   Genes: Bacteroides_rodentium_JCM_16496__.RAST.CDS.1568 or Bacteroides_rodentium_JCM_16496__.RAST.CDS.2703

18. L-ribulokinase (L-ribulose), EC 2.7.1.16
   ATP + L-Ribulose → ADP + H+ + L-Ribulose 5-phosphate  (cytosol)
   Genes: Bacteroides_rodentium_JCM_16496__.RAST.CDS.2703 or Bacteroides_rodentium_JCM_16496__.RAST.CDS.1568

19. Xylulokinase, EC 2.7.1.17
   ATP + D-xylulose → ADP + H+ + D-xylulose 5-phosphate(2-)  (cytosol)
   Genes: Bacteroides_rodentium_JCM_16496__.RAST.CDS.1430